Pavir.2NG626900 targets (part 3 of 12)
Panicum virgatum, PlantRegMap

Genes with the motif in their promoter, continued:
Pavir.2KG579900, Pavir.2KG580000, Pavir.2KG580300, Pavir.2KG580400, Pavir.2KG580900, Pavir.2KG581300, Pavir.2KG582900, Pavir.2KG583900, Pavir.2KG584200, Pavir.2KG585900, Pavir.2KG587600, Pavir.2KG587800, Pavir.2KG588400, Pavir.2KG589600, Pavir.2KG590300, Pavir.2KG591000, Pavir.2KG591300, Pavir.2KG591900, Pavir.2KG592300, Pavir.2KG592500, Pavir.2KG593900, Pavir.2KG594000, Pavir.2KG594300, Pavir.2KG594400, Pavir.2KG594600,
Pavir.2KG595600, Pavir.2KG596500, Pavir.2NG000200, Pavir.2NG000600, Pavir.2NG001900, Pavir.2NG002000, Pavir.2NG002200, Pavir.2NG002300, Pavir.2NG003600, Pavir.2NG004300, Pavir.2NG004400, Pavir.2NG005100, Pavir.2NG005400, Pavir.2NG006600, Pavir.2NG006800, Pavir.2NG007200, Pavir.2NG008000, Pavir.2NG008300, Pavir.2NG008500, Pavir.2NG010000, Pavir.2NG010100, Pavir.2NG010800, Pavir.2NG011100, Pavir.2NG011200, Pavir.2NG011700,
Pavir.2NG012100, Pavir.2NG013500, Pavir.2NG014700, Pavir.2NG016800, Pavir.2NG017100, Pavir.2NG017300, Pavir.2NG018200, Pavir.2NG019300, Pavir.2NG020200, Pavir.2NG020600, Pavir.2NG020700, Pavir.2NG020900, Pavir.2NG021100, Pavir.2NG022600, Pavir.2NG022700, Pavir.2NG024100, Pavir.2NG024200, Pavir.2NG024700, Pavir.2NG026400, Pavir.2NG026900, Pavir.2NG027000, Pavir.2NG027500, Pavir.2NG028600, Pavir.2NG029600, Pavir.2NG030200,
Pavir.2NG031800, Pavir.2NG032500, Pavir.2NG033100, Pavir.2NG033400, Pavir.2NG033500, Pavir.2NG033600, Pavir.2NG033700, Pavir.2NG034100, Pavir.2NG034300, Pavir.2NG034500, Pavir.2NG034600, Pavir.2NG035500, Pavir.2NG036700, Pavir.2NG037000, Pavir.2NG037500, Pavir.2NG039000, Pavir.2NG039100, Pavir.2NG040400, Pavir.2NG041500, Pavir.2NG041700, Pavir.2NG042000, Pavir.2NG042900, Pavir.2NG043000, Pavir.2NG043400, Pavir.2NG043900,
Pavir.2NG044400, Pavir.2NG044600, Pavir.2NG045300, Pavir.2NG045700, Pavir.2NG045800, Pavir.2NG046100, Pavir.2NG046300, Pavir.2NG047100, Pavir.2NG047500, Pavir.2NG048300, Pavir.2NG048400, Pavir.2NG048500, Pavir.2NG048600, Pavir.2NG049000, Pavir.2NG050500, Pavir.2NG050600, Pavir.2NG050700, Pavir.2NG051500, Pavir.2NG051600, Pavir.2NG051700, Pavir.2NG052400, Pavir.2NG052800, Pavir.2NG053200, Pavir.2NG054200, Pavir.2NG054300,
Pavir.2NG054800, Pavir.2NG054900, Pavir.2NG055000, Pavir.2NG055200, Pavir.2NG056100, Pavir.2NG057000, Pavir.2NG057200, Pavir.2NG059800, Pavir.2NG060000, Pavir.2NG060800, Pavir.2NG061200, Pavir.2NG061300, Pavir.2NG061400, Pavir.2NG062600, Pavir.2NG062800, Pavir.2NG063800, Pavir.2NG064000, Pavir.2NG064600, Pavir.2NG065300, Pavir.2NG065600, Pavir.2NG066400, Pavir.2NG066800, Pavir.2NG067000, Pavir.2NG067500, Pavir.2NG067600,
Pavir.2NG068700, Pavir.2NG069300, Pavir.2NG069900, Pavir.2NG070500, Pavir.2NG070700, Pavir.2NG070900, Pavir.2NG071200, Pavir.2NG071900, Pavir.2NG072300, Pavir.2NG073300, Pavir.2NG073900, Pavir.2NG074000, Pavir.2NG074100, Pavir.2NG074400, Pavir.2NG074500, Pavir.2NG074600, Pavir.2NG074700, Pavir.2NG075000, Pavir.2NG075100, Pavir.2NG075300, Pavir.2NG075400, Pavir.2NG075900, Pavir.2NG076200, Pavir.2NG076300, Pavir.2NG076400,
Pavir.2NG076600, Pavir.2NG076700, Pavir.2NG077100, Pavir.2NG077300, Pavir.2NG077800, Pavir.2NG078000, Pavir.2NG078800, Pavir.2NG079400, Pavir.2NG079500, Pavir.2NG079700, Pavir.2NG080100, Pavir.2NG080500, Pavir.2NG080600, Pavir.2NG081400, Pavir.2NG081900, Pavir.2NG082000, Pavir.2NG084300, Pavir.2NG084400, Pavir.2NG085500, Pavir.2NG085700, Pavir.2NG086000, Pavir.2NG087900, Pavir.2NG088500, Pavir.2NG089600, Pavir.2NG089800,
Pavir.2NG090600, Pavir.2NG090800, Pavir.2NG092700, Pavir.2NG092800, Pavir.2NG092900, Pavir.2NG093200, Pavir.2NG093600, Pavir.2NG093700, Pavir.2NG093800, Pavir.2NG094000, Pavir.2NG094400, Pavir.2NG094900, Pavir.2NG095700, Pavir.2NG096300, Pavir.2NG097800, Pavir.2NG098400, Pavir.2NG099000, Pavir.2NG099500, Pavir.2NG100500, Pavir.2NG100700, Pavir.2NG100800, Pavir.2NG101700, Pavir.2NG102200, Pavir.2NG102800, Pavir.2NG103400,
Pavir.2NG103500, Pavir.2NG103700, Pavir.2NG103800, Pavir.2NG104100, Pavir.2NG104600, Pavir.2NG104900, Pavir.2NG105400, Pavir.2NG105600, Pavir.2NG106200, Pavir.2NG107700, Pavir.2NG107900, Pavir.2NG108100, Pavir.2NG108500, Pavir.2NG108900, Pavir.2NG109400, Pavir.2NG111700, Pavir.2NG112400, Pavir.2NG112500, Pavir.2NG112700, Pavir.2NG113600, Pavir.2NG114000, Pavir.2NG114400, Pavir.2NG114600, Pavir.2NG114700, Pavir.2NG114800,
Pavir.2NG115200, Pavir.2NG115800, Pavir.2NG116000, Pavir.2NG117400, Pavir.2NG118100, Pavir.2NG118200, Pavir.2NG118300, Pavir.2NG118400, Pavir.2NG118500, Pavir.2NG118600, Pavir.2NG119600, Pavir.2NG119900, Pavir.2NG121800, Pavir.2NG121900, Pavir.2NG122300, Pavir.2NG122400, Pavir.2NG122500, Pavir.2NG123600, Pavir.2NG124000, Pavir.2NG124100, Pavir.2NG124300, Pavir.2NG124400, Pavir.2NG125300, Pavir.2NG125500, Pavir.2NG125800,
Pavir.2NG126000, Pavir.2NG126100, Pavir.2NG128100, Pavir.2NG128800, Pavir.2NG130400, Pavir.2NG130900, Pavir.2NG131100, Pavir.2NG131200, Pavir.2NG132100, Pavir.2NG132300, Pavir.2NG133300, Pavir.2NG133400, Pavir.2NG134100, Pavir.2NG135400, Pavir.2NG135500, Pavir.2NG136000, Pavir.2NG136500, Pavir.2NG137500, Pavir.2NG137900, Pavir.2NG138400, Pavir.2NG138800, Pavir.2NG139700, Pavir.2NG140900, Pavir.2NG142300, Pavir.2NG142600,
Pavir.2NG143400, Pavir.2NG144600, Pavir.2NG144700, Pavir.2NG145800, Pavir.2NG146300, Pavir.2NG146500, Pavir.2NG148900, Pavir.2NG149100, Pavir.2NG149200, Pavir.2NG149300, Pavir.2NG149900, Pavir.2NG150000, Pavir.2NG150300, Pavir.2NG151800, Pavir.2NG153100, Pavir.2NG154900, Pavir.2NG155800, Pavir.2NG156100, Pavir.2NG157100, Pavir.2NG158500, Pavir.2NG158700, Pavir.2NG159200, Pavir.2NG159600, Pavir.2NG159700, Pavir.2NG160900,
Pavir.2NG161000, Pavir.2NG161300, Pavir.2NG163400, Pavir.2NG163500, Pavir.2NG164600, Pavir.2NG164700, Pavir.2NG165100, Pavir.2NG165300, Pavir.2NG166700, Pavir.2NG167200, Pavir.2NG169500, Pavir.2NG170000, Pavir.2NG170100, Pavir.2NG171200, Pavir.2NG172300, Pavir.2NG172700, Pavir.2NG173300, Pavir.2NG173800, Pavir.2NG175100, Pavir.2NG175200, Pavir.2NG175600, Pavir.2NG175700, Pavir.2NG176600, Pavir.2NG177100, Pavir.2NG177200,
Pavir.2NG178700, Pavir.2NG179100, Pavir.2NG179200, Pavir.2NG179600, Pavir.2NG180600, Pavir.2NG181500, Pavir.2NG181800, Pavir.2NG182100, Pavir.2NG182200, Pavir.2NG182500, Pavir.2NG182600, Pavir.2NG182800, Pavir.2NG183600, Pavir.2NG183900, Pavir.2NG184900, Pavir.2NG185100, Pavir.2NG185200, Pavir.2NG185500, Pavir.2NG185600, Pavir.2NG188000, Pavir.2NG188600, Pavir.2NG188900, Pavir.2NG189100, Pavir.2NG189700, Pavir.2NG191500,
Pavir.2NG191600, Pavir.2NG191900, Pavir.2NG192700, Pavir.2NG194300, Pavir.2NG195200, Pavir.2NG195700, Pavir.2NG197100, Pavir.2NG197400, Pavir.2NG198200, Pavir.2NG198500, Pavir.2NG198900, Pavir.2NG199400, Pavir.2NG199500, Pavir.2NG200300, Pavir.2NG200400, Pavir.2NG200800, Pavir.2NG201500, Pavir.2NG201600, Pavir.2NG201700, Pavir.2NG202000, Pavir.2NG202200, Pavir.2NG202300, Pavir.2NG202900, Pavir.2NG203000, Pavir.2NG203500,
Pavir.2NG203700, Pavir.2NG204000, Pavir.2NG204300, Pavir.2NG204400, Pavir.2NG204900, Pavir.2NG205000, Pavir.2NG205400, Pavir.2NG205700, Pavir.2NG206200, Pavir.2NG207100, Pavir.2NG207400, Pavir.2NG208800, Pavir.2NG210200, Pavir.2NG210400, Pavir.2NG210600, Pavir.2NG211200, Pavir.2NG211300, Pavir.2NG211400, Pavir.2NG211600, Pavir.2NG213500, Pavir.2NG213600, Pavir.2NG213900, Pavir.2NG214600, Pavir.2NG214900, Pavir.2NG215500,
Pavir.2NG215600, Pavir.2NG216700, Pavir.2NG217100, Pavir.2NG217700, Pavir.2NG217900, Pavir.2NG220000, Pavir.2NG220500, Pavir.2NG221100, Pavir.2NG221300, Pavir.2NG221400, Pavir.2NG221600, Pavir.2NG222900, Pavir.2NG223600, Pavir.2NG224700, Pavir.2NG225100, Pavir.2NG225700, Pavir.2NG225900, Pavir.2NG228400, Pavir.2NG229500, Pavir.2NG230400, Pavir.2NG231600, Pavir.2NG231700, Pavir.2NG232000, Pavir.2NG232800, Pavir.2NG232900,
Pavir.2NG233500, Pavir.2NG233700, Pavir.2NG234800, Pavir.2NG235300, Pavir.2NG235400, Pavir.2NG237000, Pavir.2NG237500, Pavir.2NG238400, Pavir.2NG238700, Pavir.2NG239000, Pavir.2NG239200, Pavir.2NG239300, Pavir.2NG239900, Pavir.2NG240100, Pavir.2NG240200, Pavir.2NG240700, Pavir.2NG241000, Pavir.2NG242600, Pavir.2NG242800, Pavir.2NG243500, Pavir.2NG244100, Pavir.2NG244800, Pavir.2NG244900, Pavir.2NG245300, Pavir.2NG245500,
Pavir.2NG245700, Pavir.2NG246300, Pavir.2NG246900, Pavir.2NG247300, Pavir.2NG247700, Pavir.2NG248000, Pavir.2NG248200, Pavir.2NG249000, Pavir.2NG250000, Pavir.2NG250200, Pavir.2NG251600, Pavir.2NG252000, Pavir.2NG253300, Pavir.2NG254200, Pavir.2NG255600, Pavir.2NG256000, Pavir.2NG257600, Pavir.2NG258400, Pavir.2NG258700, Pavir.2NG258800, Pavir.2NG259500, Pavir.2NG260900, Pavir.2NG261400, Pavir.2NG261800, Pavir.2NG262000,
Pavir.2NG262300, Pavir.2NG262900, Pavir.2NG264300, Pavir.2NG264600, Pavir.2NG264700, Pavir.2NG264800, Pavir.2NG264900, Pavir.2NG265100, Pavir.2NG265200, Pavir.2NG265900, Pavir.2NG267600, Pavir.2NG268600, Pavir.2NG269500, Pavir.2NG269900, Pavir.2NG270400, Pavir.2NG270600, Pavir.2NG271500, Pavir.2NG271800, Pavir.2NG272100, Pavir.2NG273600, Pavir.2NG274700, Pavir.2NG275000, Pavir.2NG275100, Pavir.2NG275500, Pavir.2NG275800,
Pavir.2NG276100, Pavir.2NG276600, Pavir.2NG276800, Pavir.2NG277400, Pavir.2NG278300, Pavir.2NG278800, Pavir.2NG280200, Pavir.2NG280300, Pavir.2NG280800, Pavir.2NG283700, Pavir.2NG283800, Pavir.2NG284000, Pavir.2NG284100, Pavir.2NG285000, Pavir.2NG285800, Pavir.2NG285900, Pavir.2NG286000, Pavir.2NG287100, Pavir.2NG287200, Pavir.2NG287900, Pavir.2NG288400, Pavir.2NG288800, Pavir.2NG289100, Pavir.2NG289200, Pavir.2NG289800,
Pavir.2NG290600, Pavir.2NG290800, Pavir.2NG292100, Pavir.2NG292300, Pavir.2NG293900, Pavir.2NG294000, Pavir.2NG294200, Pavir.2NG294400, Pavir.2NG294700, Pavir.2NG295100, Pavir.2NG296100, Pavir.2NG297400, Pavir.2NG297500, Pavir.2NG298100, Pavir.2NG299700, Pavir.2NG299900, Pavir.2NG301700, Pavir.2NG302200, Pavir.2NG304400, Pavir.2NG304500, Pavir.2NG304700, Pavir.2NG305700, Pavir.2NG306500, Pavir.2NG307100, Pavir.2NG307300,
Pavir.2NG307900, Pavir.2NG308100, Pavir.2NG309200, Pavir.2NG310200, Pavir.2NG310700, Pavir.2NG311600, Pavir.2NG311900, Pavir.2NG312700, Pavir.2NG313200, Pavir.2NG314000, Pavir.2NG314600, Pavir.2NG315800, Pavir.2NG316100, Pavir.2NG317000, Pavir.2NG318100, Pavir.2NG318400, Pavir.2NG318700, Pavir.2NG319000, Pavir.2NG319100, Pavir.2NG319300, Pavir.2NG319400, Pavir.2NG319800, Pavir.2NG319900, Pavir.2NG321000, Pavir.2NG321400,
Pavir.2NG321800, Pavir.2NG321900, Pavir.2NG322000, Pavir.2NG323100, Pavir.2NG323600, Pavir.2NG323900, Pavir.2NG324100, Pavir.2NG324400, Pavir.2NG324900, Pavir.2NG325500, Pavir.2NG325600, Pavir.2NG327300, Pavir.2NG327700, Pavir.2NG328500, Pavir.2NG328700, Pavir.2NG330400, Pavir.2NG330500, Pavir.2NG330700, Pavir.2NG331000, Pavir.2NG331600, Pavir.2NG332100, Pavir.2NG332500, Pavir.2NG333800, Pavir.2NG334200, Pavir.2NG335600,
Pavir.2NG335700, Pavir.2NG336200, Pavir.2NG336800, Pavir.2NG336900, Pavir.2NG337400, Pavir.2NG337800, Pavir.2NG338900, Pavir.2NG339400, Pavir.2NG339600, Pavir.2NG341300, Pavir.2NG342100, Pavir.2NG342700, Pavir.2NG346000, Pavir.2NG346300, Pavir.2NG346700, Pavir.2NG346800, Pavir.2NG348200, Pavir.2NG348400, Pavir.2NG348600, Pavir.2NG349100, Pavir.2NG349600, Pavir.2NG349700, Pavir.2NG349800, Pavir.2NG349900, Pavir.2NG350300,
Pavir.2NG350500, Pavir.2NG351000, Pavir.2NG351700, Pavir.2NG352200, Pavir.2NG352400, Pavir.2NG352500, Pavir.2NG352700, Pavir.2NG353700, Pavir.2NG353800, Pavir.2NG354100, Pavir.2NG354400, Pavir.2NG355000, Pavir.2NG355700, Pavir.2NG355900, Pavir.2NG356600, Pavir.2NG357000, Pavir.2NG359100, Pavir.2NG359900, Pavir.2NG360500, Pavir.2NG360700, Pavir.2NG360900, Pavir.2NG361100, Pavir.2NG363600, Pavir.2NG365900, Pavir.2NG366000,
Pavir.2NG367000, Pavir.2NG367400, Pavir.2NG367500, Pavir.2NG368800, Pavir.2NG369000, Pavir.2NG369600, Pavir.2NG369800, Pavir.2NG370900, Pavir.2NG371600, Pavir.2NG372300, Pavir.2NG372400, Pavir.2NG372700, Pavir.2NG372900, Pavir.2NG373500, Pavir.2NG374100, Pavir.2NG374400, Pavir.2NG375500, Pavir.2NG375600, Pavir.2NG376600, Pavir.2NG376900, Pavir.2NG377700, Pavir.2NG378400, Pavir.2NG378500, Pavir.2NG379100, Pavir.2NG379200,
Pavir.2NG379300, Pavir.2NG379400, Pavir.2NG379800, Pavir.2NG380800, Pavir.2NG381300, Pavir.2NG381400, Pavir.2NG381600, Pavir.2NG382700, Pavir.2NG383100, Pavir.2NG384900, Pavir.2NG385000, Pavir.2NG386600, Pavir.2NG387000, Pavir.2NG387400, Pavir.2NG389000, Pavir.2NG389500, Pavir.2NG389700, Pavir.2NG390200, Pavir.2NG390300, Pavir.2NG391300, Pavir.2NG391500, Pavir.2NG391600, Pavir.2NG391700, Pavir.2NG391800, Pavir.2NG392100,
Pavir.2NG392300, Pavir.2NG392400, Pavir.2NG392500, Pavir.2NG392600, Pavir.2NG393500, Pavir.2NG393800, Pavir.2NG394200, Pavir.2NG394300, Pavir.2NG394500, Pavir.2NG395100, Pavir.2NG395800, Pavir.2NG395900, Pavir.2NG398400, Pavir.2NG398600, Pavir.2NG399600, Pavir.2NG399700, Pavir.2NG400100, Pavir.2NG401200, Pavir.2NG403700, Pavir.2NG404800, Pavir.2NG405000, Pavir.2NG405400, Pavir.2NG405800, Pavir.2NG407200, Pavir.2NG408200,
Pavir.2NG408800, Pavir.2NG409700, Pavir.2NG410000, Pavir.2NG410800, Pavir.2NG411600, Pavir.2NG411800, Pavir.2NG412100, Pavir.2NG412200, Pavir.2NG412300, Pavir.2NG412700, Pavir.2NG413100, Pavir.2NG413200, Pavir.2NG413400, Pavir.2NG414400, Pavir.2NG414600, Pavir.2NG415300, Pavir.2NG416800, Pavir.2NG417600, Pavir.2NG417700, Pavir.2NG417900, Pavir.2NG418400, Pavir.2NG419900, Pavir.2NG422000, Pavir.2NG422600, Pavir.2NG423000,
Pavir.2NG424100, Pavir.2NG424900, Pavir.2NG426100, Pavir.2NG426800, Pavir.2NG428000, Pavir.2NG428500, Pavir.2NG429100, Pavir.2NG429400, Pavir.2NG429700, Pavir.2NG429800, Pavir.2NG430100, Pavir.2NG430200, Pavir.2NG431800, Pavir.2NG432800, Pavir.2NG432900, Pavir.2NG433000, Pavir.2NG433100, Pavir.2NG434200, Pavir.2NG434600, Pavir.2NG435300, Pavir.2NG435800, Pavir.2NG436500, Pavir.2NG436700, Pavir.2NG437300, Pavir.2NG438200,
Pavir.2NG438400, Pavir.2NG439800, Pavir.2NG440600, Pavir.2NG440700, Pavir.2NG441500, Pavir.2NG441600, Pavir.2NG442000, Pavir.2NG442200, Pavir.2NG442300, Pavir.2NG442400, Pavir.2NG442900, Pavir.2NG443200, Pavir.2NG444100, Pavir.2NG444700, Pavir.2NG444800, Pavir.2NG445900, Pavir.2NG446000, Pavir.2NG447000, Pavir.2NG447200, Pavir.2NG447600, Pavir.2NG447800, Pavir.2NG448100, Pavir.2NG448900, Pavir.2NG449200, Pavir.2NG449400,
Pavir.2NG450300, Pavir.2NG450500, Pavir.2NG450800, Pavir.2NG451100, Pavir.2NG451200, Pavir.2NG451500, Pavir.2NG452200, Pavir.2NG452300, Pavir.2NG452800, Pavir.2NG452900, Pavir.2NG454600, Pavir.2NG455300, Pavir.2NG455600, Pavir.2NG455800, Pavir.2NG456200, Pavir.2NG456400, Pavir.2NG457300, Pavir.2NG458700, Pavir.2NG459600, Pavir.2NG461500, Pavir.2NG462700, Pavir.2NG463000, Pavir.2NG465300, Pavir.2NG466500, Pavir.2NG466800,
Pavir.2NG467000, Pavir.2NG468100, Pavir.2NG469500, Pavir.2NG469600, Pavir.2NG470100, Pavir.2NG470400, Pavir.2NG470500, Pavir.2NG472900, Pavir.2NG473200, Pavir.2NG473300, Pavir.2NG473800, Pavir.2NG475500, Pavir.2NG475600, Pavir.2NG477100, Pavir.2NG477600, Pavir.2NG479600, Pavir.2NG480100, Pavir.2NG480400, Pavir.2NG481300, Pavir.2NG482000, Pavir.2NG482100, Pavir.2NG482500, Pavir.2NG482900, Pavir.2NG483100, Pavir.2NG483800,
Pavir.2NG483900, Pavir.2NG484000, Pavir.2NG484100, Pavir.2NG485300, Pavir.2NG485400, Pavir.2NG485700, Pavir.2NG486000, Pavir.2NG486100, Pavir.2NG486400, Pavir.2NG487700, Pavir.2NG488100, Pavir.2NG488300, Pavir.2NG488400, Pavir.2NG488700, Pavir.2NG489100, Pavir.2NG489400, Pavir.2NG489600, Pavir.2NG489900, Pavir.2NG490200, Pavir.2NG490400, Pavir.2NG490800, Pavir.2NG491600, Pavir.2NG491700, Pavir.2NG492000, Pavir.2NG492300,
Pavir.2NG492400, Pavir.2NG492900, Pavir.2NG493000, Pavir.2NG493100, Pavir.2NG493200, Pavir.2NG494100, Pavir.2NG494200, Pavir.2NG494600, Pavir.2NG494700, Pavir.2NG494900, Pavir.2NG495400, Pavir.2NG495700, Pavir.2NG496300, Pavir.2NG496400, Pavir.2NG496500, Pavir.2NG497400, Pavir.2NG497700, Pavir.2NG497800, Pavir.2NG498900, Pavir.2NG499000, Pavir.2NG499200, Pavir.2NG499400, Pavir.2NG500500, Pavir.2NG500600, Pavir.2NG501400,
Pavir.2NG501700, Pavir.2NG501800, Pavir.2NG502000, Pavir.2NG503000, Pavir.2NG504200, Pavir.2NG504400, Pavir.2NG504500, Pavir.2NG504600, Pavir.2NG504800, Pavir.2NG504900, Pavir.2NG505900, Pavir.2NG506300, Pavir.2NG506400, Pavir.2NG507600, Pavir.2NG507900, Pavir.2NG509800, Pavir.2NG511100, Pavir.2NG511200, Pavir.2NG511300, Pavir.2NG511400, Pavir.2NG512000, Pavir.2NG512900, Pavir.2NG513000, Pavir.2NG515200, Pavir.2NG515700,
Pavir.2NG515800, Pavir.2NG516800, Pavir.2NG517200, Pavir.2NG518100, Pavir.2NG518300, Pavir.2NG518500, Pavir.2NG520100, Pavir.2NG520500, Pavir.2NG520600, Pavir.2NG520900, Pavir.2NG521200, Pavir.2NG521900, Pavir.2NG522400, Pavir.2NG522700, Pavir.2NG522800, Pavir.2NG522900, Pavir.2NG523000, Pavir.2NG523300, Pavir.2NG523700, Pavir.2NG523900, Pavir.2NG525100, Pavir.2NG525900, Pavir.2NG526000, Pavir.2NG526200, Pavir.2NG526600,
Pavir.2NG528300, Pavir.2NG528400, Pavir.2NG528500, Pavir.2NG530100, Pavir.2NG530200, Pavir.2NG530600, Pavir.2NG530900, Pavir.2NG531100, Pavir.2NG531300, Pavir.2NG531600, Pavir.2NG532800, Pavir.2NG533000, Pavir.2NG533100, Pavir.2NG533500, Pavir.2NG534400, Pavir.2NG535400, Pavir.2NG535700, Pavir.2NG535900, Pavir.2NG536100, Pavir.2NG537200, Pavir.2NG538300, Pavir.2NG540000, Pavir.2NG540400, Pavir.2NG540500, Pavir.2NG540600,
Pavir.2NG540700, Pavir.2NG541400, Pavir.2NG542300, Pavir.2NG542400, Pavir.2NG542700, Pavir.2NG542800, Pavir.2NG542900, Pavir.2NG543000, Pavir.2NG543700, Pavir.2NG543800, Pavir.2NG544000, Pavir.2NG544600, Pavir.2NG544700, Pavir.2NG545200, Pavir.2NG546600, Pavir.2NG546700, Pavir.2NG547500, Pavir.2NG547700, Pavir.2NG547800, Pavir.2NG547900, Pavir.2NG548000, Pavir.2NG548200, Pavir.2NG548600, Pavir.2NG548800, Pavir.2NG548900,
Pavir.2NG549200, Pavir.2NG549500, Pavir.2NG550200, Pavir.2NG550600, Pavir.2NG550800, Pavir.2NG550900, Pavir.2NG551600, Pavir.2NG551700, Pavir.2NG552200, Pavir.2NG552300, Pavir.2NG552700, Pavir.2NG552800, Pavir.2NG553000, Pavir.2NG553200, Pavir.2NG553300, Pavir.2NG553500, Pavir.2NG553700, Pavir.2NG553800, Pavir.2NG554200, Pavir.2NG554400, Pavir.2NG554500, Pavir.2NG554600, Pavir.2NG555000, Pavir.2NG555500, Pavir.2NG556100,
Pavir.2NG556900, Pavir.2NG557700, Pavir.2NG558600, Pavir.2NG559000, Pavir.2NG559100, Pavir.2NG559700, Pavir.2NG559800, Pavir.2NG559900, Pavir.2NG560000, Pavir.2NG560100, Pavir.2NG561000, Pavir.2NG561100, Pavir.2NG562000, Pavir.2NG564700, Pavir.2NG565200, Pavir.2NG566300, Pavir.2NG567100, Pavir.2NG567600, Pavir.2NG567800, Pavir.2NG567900, Pavir.2NG568400, Pavir.2NG568500, Pavir.2NG569300, Pavir.2NG569700, Pavir.2NG571300,
Pavir.2NG571900, Pavir.2NG572800, Pavir.2NG572900, Pavir.2NG573900, Pavir.2NG574600, Pavir.2NG575100, Pavir.2NG575300, Pavir.2NG575400, Pavir.2NG575900, Pavir.2NG576000, Pavir.2NG576300, Pavir.2NG576800, Pavir.2NG577000, Pavir.2NG577400, Pavir.2NG577600, Pavir.2NG578700, Pavir.2NG579400, Pavir.2NG580600, Pavir.2NG580700, Pavir.2NG581900, Pavir.2NG582000, Pavir.2NG582500, Pavir.2NG582600, Pavir.2NG582700, Pavir.2NG583700,
Pavir.2NG583800, Pavir.2NG583900, Pavir.2NG584400, Pavir.2NG584500, Pavir.2NG584800, Pavir.2NG584900, Pavir.2NG585700, Pavir.2NG586700, Pavir.2NG586900, Pavir.2NG587100, Pavir.2NG588300, Pavir.2NG588800, Pavir.2NG588900, Pavir.2NG589300, Pavir.2NG590900, Pavir.2NG591100, Pavir.2NG592000, Pavir.2NG592700, Pavir.2NG593100, Pavir.2NG593500, Pavir.2NG593700, Pavir.2NG593800, Pavir.2NG593900, Pavir.2NG594000, Pavir.2NG594700,
Pavir.2NG594900, Pavir.2NG595000, Pavir.2NG595200, Pavir.2NG595500, Pavir.2NG596100, Pavir.2NG597300, Pavir.2NG597400, Pavir.2NG597600, Pavir.2NG597700, Pavir.2NG598000, Pavir.2NG598100, Pavir.2NG598500, Pavir.2NG598600, Pavir.2NG599100, Pavir.2NG599200, Pavir.2NG599300, Pavir.2NG602200, Pavir.2NG602400, Pavir.2NG602900, Pavir.2NG603500, Pavir.2NG603800, Pavir.2NG604700, Pavir.2NG605000, Pavir.2NG605200, Pavir.2NG606700,
Pavir.2NG608700, Pavir.2NG608900, Pavir.2NG609000, Pavir.2NG610900, Pavir.2NG611200, Pavir.2NG612700, Pavir.2NG612800, Pavir.2NG613300, Pavir.2NG613400, Pavir.2NG613700, Pavir.2NG614200, Pavir.2NG615300, Pavir.2NG616000, Pavir.2NG616100, Pavir.2NG616200, Pavir.2NG617200, Pavir.2NG617500, Pavir.2NG618800, Pavir.2NG619200, Pavir.2NG619700, Pavir.2NG619900, Pavir.2NG620600, Pavir.2NG620800, Pavir.2NG622000, Pavir.2NG622100,
Pavir.2NG622200, Pavir.2NG622700, Pavir.2NG623100, Pavir.2NG623700, Pavir.2NG624600, Pavir.2NG624900, Pavir.2NG625000, Pavir.2NG626300, Pavir.2NG626500, Pavir.2NG626800, Pavir.2NG627100, Pavir.2NG627700, Pavir.2NG627800, Pavir.2NG628100, Pavir.2NG628500, Pavir.2NG629100, Pavir.2NG629600, Pavir.2NG630200, Pavir.2NG630700, Pavir.2NG631200, Pavir.2NG631300, Pavir.2NG632800, Pavir.2NG633700, Pavir.2NG634300, Pavir.2NG634500,
Pavir.2NG634600, Pavir.2NG635700, Pavir.2NG636500, Pavir.2NG636800, Pavir.2NG637400, Pavir.2NG637800, Pavir.2NG638700, Pavir.2NG639700, Pavir.2NG640400, Pavir.2NG640600, Pavir.2NG640800, Pavir.2NG641600, Pavir.2NG642000, Pavir.2NG642200, Pavir.2NG642400, Pavir.2NG642600, Pavir.2NG643000, Pavir.2NG643100, Pavir.2NG643400, Pavir.2NG643500, Pavir.2NG644500, Pavir.2NG646100, Pavir.2NG646200, Pavir.2NG646500, Pavir.2NG647100,
Pavir.2NG647200, Pavir.2NG647800, Pavir.2NG647900, Pavir.2NG648200, Pavir.2NG648300, Pavir.2NG648800, Pavir.2NG650200, Pavir.2NG650300, Pavir.2NG650600, Pavir.2NG652100, Pavir.3KG001200, Pavir.3KG001400, Pavir.3KG001600, Pavir.3KG001700, Pavir.3KG002700, Pavir.3KG002900, Pavir.3KG005000, Pavir.3KG005700, Pavir.3KG005800, Pavir.3KG006000, Pavir.3KG006800, Pavir.3KG008200, Pavir.3KG008300, Pavir.3KG008600, Pavir.3KG008800,
Pavir.3KG009600, Pavir.3KG010100, Pavir.3KG011100, Pavir.3KG011600, Pavir.3KG011700, Pavir.3KG012200, Pavir.3KG012900, Pavir.3KG013000, Pavir.3KG014400, Pavir.3KG014700, Pavir.3KG015600, Pavir.3KG016400, Pavir.3KG016500, Pavir.3KG016600, Pavir.3KG016900, Pavir.3KG017200, Pavir.3KG017300, Pavir.3KG018800, Pavir.3KG019100, Pavir.3KG019500, Pavir.3KG019900, Pavir.3KG020400, Pavir.3KG021100, Pavir.3KG021300, Pavir.3KG021800,
Pavir.3KG022300, Pavir.3KG023900, Pavir.3KG025300, Pavir.3KG025600, Pavir.3KG025700, Pavir.3KG026000, Pavir.3KG026100, Pavir.3KG026300, Pavir.3KG027800, Pavir.3KG028300, Pavir.3KG028800, Pavir.3KG029300, Pavir.3KG029900, Pavir.3KG030800, Pavir.3KG031000, Pavir.3KG031100, Pavir.3KG032100, Pavir.3KG032400, Pavir.3KG033000, Pavir.3KG034400, Pavir.3KG035100, Pavir.3KG035800, Pavir.3KG036000, Pavir.3KG036800, Pavir.3KG038000,
Pavir.3KG038400, Pavir.3KG038800, Pavir.3KG039400, Pavir.3KG039500, Pavir.3KG039900, Pavir.3KG040600, Pavir.3KG041100, Pavir.3KG041800, Pavir.3KG042000, Pavir.3KG042500, Pavir.3KG043300, Pavir.3KG045500, Pavir.3KG045800, Pavir.3KG046000, Pavir.3KG046100, Pavir.3KG046500, Pavir.3KG046600, Pavir.3KG047300, Pavir.3KG047500, Pavir.3KG048600, Pavir.3KG048800, Pavir.3KG049800, Pavir.3KG049900, Pavir.3KG050000, Pavir.3KG050100,
Pavir.3KG050200, Pavir.3KG051000, Pavir.3KG051100, Pavir.3KG051800, Pavir.3KG052100, Pavir.3KG052500, Pavir.3KG053200, Pavir.3KG053700, Pavir.3KG054500, Pavir.3KG055200, Pavir.3KG055300, Pavir.3KG055400, Pavir.3KG055600, Pavir.3KG055900, Pavir.3KG056200, Pavir.3KG056700, Pavir.3KG057100, Pavir.3KG057600, Pavir.3KG058300, Pavir.3KG059200, Pavir.3KG059300, Pavir.3KG059400, Pavir.3KG059800, Pavir.3KG060000, Pavir.3KG060300,
Pavir.3KG061300, Pavir.3KG062600, Pavir.3KG062700, Pavir.3KG063400, Pavir.3KG063900, Pavir.3KG064900, Pavir.3KG065100, Pavir.3KG065200, Pavir.3KG066000, Pavir.3KG066400, Pavir.3KG067000, Pavir.3KG067500, Pavir.3KG067700, Pavir.3KG068200, Pavir.3KG068900, Pavir.3KG069700, Pavir.3KG069800, Pavir.3KG069900, Pavir.3KG071100, Pavir.3KG071200, Pavir.3KG071300, Pavir.3KG071600, Pavir.3KG072300, Pavir.3KG073800, Pavir.3KG073900,
Pavir.3KG074100, Pavir.3KG074200, Pavir.3KG074500, Pavir.3KG074600, Pavir.3KG075100, Pavir.3KG076400, Pavir.3KG077000, Pavir.3KG077100, Pavir.3KG077200, Pavir.3KG078300, Pavir.3KG078500, Pavir.3KG079000, Pavir.3KG079200, Pavir.3KG079700, Pavir.3KG079800, Pavir.3KG079900, Pavir.3KG080200, Pavir.3KG081800, Pavir.3KG082400, Pavir.3KG082600, Pavir.3KG082700, Pavir.3KG083500, Pavir.3KG083600, Pavir.3KG083700, Pavir.3KG084000,
Pavir.3KG086900, Pavir.3KG087300, Pavir.3KG088700, Pavir.3KG089200, Pavir.3KG089400, Pavir.3KG090100, Pavir.3KG090300, Pavir.3KG091100, Pavir.3KG091500, Pavir.3KG091700, Pavir.3KG092000, Pavir.3KG092500, Pavir.3KG092600, Pavir.3KG093100, Pavir.3KG093300, Pavir.3KG093400, Pavir.3KG093700, Pavir.3KG093900, Pavir.3KG094000, Pavir.3KG094300, Pavir.3KG094700, Pavir.3KG094800, Pavir.3KG096200, Pavir.3KG097100, Pavir.3KG097800,
Pavir.3KG098700, Pavir.3KG098800, Pavir.3KG099000, Pavir.3KG099200, Pavir.3KG100000, Pavir.3KG100400, Pavir.3KG100600, Pavir.3KG101100, Pavir.3KG101200, Pavir.3KG101900, Pavir.3KG102000, Pavir.3KG102100, Pavir.3KG103100, Pavir.3KG103500, Pavir.3KG105500, Pavir.3KG105600, Pavir.3KG105800, Pavir.3KG106000, Pavir.3KG106600, Pavir.3KG107400, Pavir.3KG107600, Pavir.3KG107700, Pavir.3KG108100, Pavir.3KG109000, Pavir.3KG109600,
Pavir.3KG110000, Pavir.3KG110100, Pavir.3KG110300, Pavir.3KG111000, Pavir.3KG111100, Pavir.3KG111600, Pavir.3KG111700, Pavir.3KG112200, Pavir.3KG112400, Pavir.3KG112800, Pavir.3KG113800, Pavir.3KG114100, Pavir.3KG114200, Pavir.3KG114300, Pavir.3KG115800, Pavir.3KG116500, Pavir.3KG116600, Pavir.3KG117000, Pavir.3KG117700, Pavir.3KG117900, Pavir.3KG118500, Pavir.3KG119500, Pavir.3KG120100, Pavir.3KG120300, Pavir.3KG120900,
Pavir.3KG121600, Pavir.3KG121700, Pavir.3KG122100, Pavir.3KG122700, Pavir.3KG122800, Pavir.3KG123200, Pavir.3KG123300, Pavir.3KG124100, Pavir.3KG124500, Pavir.3KG125700, Pavir.3KG125900, Pavir.3KG126600, Pavir.3KG127800, Pavir.3KG128500, Pavir.3KG128600, Pavir.3KG129000, Pavir.3KG129300, Pavir.3KG129600, Pavir.3KG129900, Pavir.3KG131500, Pavir.3KG132000, Pavir.3KG132500, Pavir.3KG132800, Pavir.3KG133800, Pavir.3KG134000,
Pavir.3KG134300, Pavir.3KG134800, Pavir.3KG134900, Pavir.3KG135000, Pavir.3KG135200, Pavir.3KG135900, Pavir.3KG136700, Pavir.3KG137000, Pavir.3KG138400, Pavir.3KG138600, Pavir.3KG139700, Pavir.3KG140000, Pavir.3KG140400, Pavir.3KG140600, Pavir.3KG140700, Pavir.3KG141700, Pavir.3KG141900, Pavir.3KG142800, Pavir.3KG143000, Pavir.3KG143500, Pavir.3KG143800, Pavir.3KG144700, Pavir.3KG145400, Pavir.3KG146100, Pavir.3KG146300,
Pavir.3KG146400, Pavir.3KG146500, Pavir.3KG148100, Pavir.3KG148200, Pavir.3KG149300, Pavir.3KG150400, Pavir.3KG150600, Pavir.3KG150700, Pavir.3KG151100, Pavir.3KG152200, Pavir.3KG153600, Pavir.3KG153800, Pavir.3KG153900, Pavir.3KG154400, Pavir.3KG154500, Pavir.3KG154600, Pavir.3KG154900, Pavir.3KG155200, Pavir.3KG155600, Pavir.3KG155700, Pavir.3KG156000, Pavir.3KG156800, Pavir.3KG156900, Pavir.3KG157000, Pavir.3KG157100,
Pavir.3KG157500, Pavir.3KG157800, Pavir.3KG157900, Pavir.3KG158400, Pavir.3KG158500, Pavir.3KG158900, Pavir.3KG159700, Pavir.3KG159900, Pavir.3KG160000, Pavir.3KG161400, Pavir.3KG163500, Pavir.3KG164300, Pavir.3KG164800, Pavir.3KG166300, Pavir.3KG167500, Pavir.3KG168300, Pavir.3KG168400, Pavir.3KG168600, Pavir.3KG168800, Pavir.3KG169000, Pavir.3KG169400, Pavir.3KG170300, Pavir.3KG170400, Pavir.3KG170700, Pavir.3KG171300
